Ribosome 30S subunit in Bacillus selenitireducens MLS10

Genome GCF_000093085.1 (Bacilli); 21 of 21 orthologous groups present.

- RpsA, Ribosomal protein S1 (COG0539): BSEL_RS10940 (WP_013173072.1, 388 aa)
- RpsB, Ribosomal protein S2 (COG0052): BSEL_RS09090 (WP_013172705.1, 242 aa)
- RpsC, Ribosomal protein S3 (COG0092): BSEL_RS00710 (WP_013171100.1, 219 aa)
- RpsD, Ribosomal protein S4 or related protein (COG0522): BSEL_RS06855 (WP_013172258.1, 200 aa)
- RpsE, Ribosomal protein S5 (COG0098): BSEL_RS00760 (WP_013171111.1, 165 aa)
- RpsF, Ribosomal protein S6 (COG0360): BSEL_RS16760 (WP_013174197.1, 95 aa)
- RpsG, Ribosomal protein S7 (COG0049): BSEL_RS00655 (WP_013171089.1, 156 aa)
- RpsH, Ribosomal protein S8 (COG0096): BSEL_RS00745 (WP_013171108.1, 132 aa)
- RpsI, Ribosomal protein S9 (COG0103): BSEL_RS00850 (WP_013171127.1, 130 aa)
- RpsJ, Ribosomal protein S10 (COG0051): BSEL_RS00675 (WP_013171093.1, 102 aa)
- RpsK, Ribosomal protein S11 (COG0100): BSEL_RS00810 (WP_013171119.1, 130 aa)
- RpsL, Ribosomal protein S12 (COG0048): BSEL_RS00650 (WP_013171088.1, 137 aa)
- RpsM, Ribosomal protein S13 (COG0099): BSEL_RS00805 (WP_013171118.1, 121 aa)
- RpsN, Ribosomal protein S14 (COG0199): BSEL_RS03825 (WP_013171688.1, 89 aa), BSEL_RS17320 (WP_013171107.1, 61 aa)
- RpsO, Ribosomal protein S15P/S13E (COG0184): BSEL_RS09185 (WP_013172724.1, 89 aa)
- RpsP, Ribosomal protein S16 (COG0228): BSEL_RS08815 (WP_013172651.1, 90 aa)
- RpsQ, Ribosomal protein S17 (COG0186): BSEL_RS00725 (WP_013171103.1, 86 aa)
- RpsR, Ribosomal protein S18 (COG0238): BSEL_RS16750 (WP_013174195.1, 75 aa)
- RpsS, Ribosomal protein S19 (COG0185): BSEL_RS00700 (WP_013171098.1, 92 aa)
- RpsT, Ribosomal protein S20 (COG0268): BSEL_RS12075 (WP_013173297.1, 88 aa)
- RpsU, Ribosomal protein S21 (COG0828): BSEL_RS12025 (WP_013173287.1, 57 aa)
